Organism: Vaccinium macrocarpon
Source: MapMan bin assignment (PLAZA 5.0)

Genes assigned to this bin (2):
- vmacro07980
- vmacro15163

MapMan bin: Cellular respiration > pyruvate oxidation > mitochondrial pyruvate dehydrogenase complex > dihydrolipoamide dehydrogenase component E3
Identifier: 2.2.1.3
Parent bin: Cellular respiration > pyruvate oxidation > mitochondrial pyruvate dehydrogenase complex
